# Citrate cycle (TCA cycle) - Tritonibacter scottomollicae
KEGG pathway tsco00020
Organism: Tritonibacter scottomollicae (Prokaryotes > Bacteria > Alphaproteobacteria > Tritonibacter)
Genes are placed on KEGG's reference pathway by orthology. The organism may not use every step.
Class: Metabolism > Carbohydrate metabolism

Citrate cycle (TCA cycle, Krebs cycle) (module M00009, complete in this genome):
Step 1: Acetyl-CoA + Oxaloacetate <=> Citrate. Citrate + CoA <=> Acetyl-CoA + H2O + Oxaloacetate (R00351, EC 2.3.3.1). Catalysed by citrate synthase: gltA (R1T40_06210).
Step 2: Citrate <=> Isocitrate. Citrate <=> cis-Aconitate + H2O (R01325, EC 4.2.1.3). Catalysed by aconitate hydratase 2 / 2-methylisocitrate dehydratase: R1T40_06705; aconitate hydratase A / 2-methylisocitrate dehydratase: acnA (R1T40_06845). Then: Isocitrate <=> cis-Aconitate + H2O (R01900, EC 4.2.1.3). Catalysed by aconitate hydratase 2 / 2-methylisocitrate dehydratase: R1T40_06705; aconitate hydratase A / 2-methylisocitrate dehydratase: acnA. Alternatively: Citrate <=> Isocitrate (R01324, EC 4.2.1.3). Catalysed by aconitate hydratase 2 / 2-methylisocitrate dehydratase: R1T40_06705; aconitate hydratase A / 2-methylisocitrate dehydratase: acnA.
Step 3: Isocitrate => 2-Oxoglutarate. Isocitrate + NADP+ <=> Oxalosuccinate + NADPH + H+ (R01899, EC 1.1.1.42). Catalysed by isocitrate dehydrogenase: R1T40_01425. Then: Oxalosuccinate <=> 2-Oxoglutarate + CO2 (R00268, EC 1.1.1.42). Catalysed by isocitrate dehydrogenase: R1T40_01425. Alternatively: Isocitrate + NADP+ <=> 2-Oxoglutarate + CO2 + NADPH + H+ (R00267, EC 1.1.1.42). Catalysed by isocitrate dehydrogenase: R1T40_01425.
Step 4: 2-Oxoglutarate + Enzyme N6-(lipoyl)lysine => [Dihydrolipoyllysine-residue succinyltransferase] S-succinyldihydrolipoyllysine. 2-Oxoglutarate + Thiamin diphosphate <=> 3-Carboxy-1-hydroxypropyl-ThPP + CO2 (R00621, EC 1.2.4.2). Catalysed by 2-oxoglutarate dehydrogenase E1 component: R1T40_12770. Then: 3-Carboxy-1-hydroxypropyl-ThPP + Enzyme N6-(lipoyl)lysine <=> [Dihydrolipoyllysine-residue succinyltransferase] S-succinyldihydrolipoyllysine + Thiamin diphosphate (R03316, EC 1.2.4.2). Catalysed by 2-oxoglutarate dehydrogenase E1 component: R1T40_12770. Alternatively: 2-Oxoglutarate + Enzyme N6-(lipoyl)lysine <=> [Dihydrolipoyllysine-residue succinyltransferase] S-succinyldihydrolipoyllysine + CO2 (R01700, EC 1.2.4.2). Catalysed by 2-oxoglutarate dehydrogenase E1 component: R1T40_12770.
Step 5: [Dihydrolipoyllysine-residue succinyltransferase] S-succinyldihydrolipoyllysine <=> Succinyl-CoA + Enzyme N6-(dihydrolipoyl)lysine. Succinyl-CoA + Enzyme N6-(dihydrolipoyl)lysine <=> CoA + [Dihydrolipoyllysine-residue succinyltransferase] S-succinyldihydrolipoyllysine (R02570, EC 2.3.1.61). Catalysed by 2-oxoglutarate dehydrogenase E2 component (dihydrolipoamide succinyltransferase): odhB (R1T40_12775).
Step 6: Enzyme N6-(dihydrolipoyl)lysine <=> Enzyme N6-(lipoyl)lysine. Enzyme N6-(dihydrolipoyl)lysine + NAD+ <=> Enzyme N6-(lipoyl)lysine + NADH + H+ (R07618, EC 1.8.1.4). Catalysed by dihydrolipoyl dehydrogenase: lpdA (R1T40_06395), lpdA (R1T40_12790).
Step 7: Succinyl-CoA <=> Succinate. ATP + Succinate + CoA <=> ADP + Orthophosphate + Succinyl-CoA (R00405, EC 6.2.1.5). Catalysed by succinyl-CoA synthetase alpha subunit: sucD (R1T40_12765); succinyl-CoA synthetase beta subunit: sucC (R1T40_12755).
Step 8: Succinate <=> Fumarate. Quinone + Succinate <=> Hydroquinone + Fumarate (R02164, EC 1.3.5.1). Catalysed by succinate dehydrogenase flavoprotein subunit: sdhA (R1T40_12700); succinate dehydrogenase iron-sulfur subunit: R1T40_12690; succinate dehydrogenase cytochrome b subunit: sdhC (R1T40_12710); succinate dehydrogenase membrane anchor subunit: R1T40_12705.
Step 9: Fumarate <=> (S)-Malate. (S)-Malate <=> Fumarate + H2O (R01082, EC 4.2.1.2). Catalysed by fumarate hydratase, class II: fumC (R1T40_04685).
Step 10: (S)-Malate <=> Oxaloacetate. (S)-Malate + NAD+ <=> Oxaloacetate + NADH + H+ (R00342, EC 1.1.1.37). Catalysed by malate dehydrogenase: mdh (R1T40_12745).

Pyruvate oxidation, pyruvate => acetyl-CoA (module M00307, complete in this genome):
Step 1: Pyruvate + Thiamin diphosphate => 2-(alpha-Hydroxyethyl)thiamine diphosphate. Pyruvate + Thiamin diphosphate <=> 2-(alpha-Hydroxyethyl)thiamine diphosphate + CO2 (R00014, EC 1.2.4.1). Catalysed by pyruvate dehydrogenase E1 component subunit alpha: pdhA (R1T40_06470); pyruvate dehydrogenase E1 component subunit beta: R1T40_06475; pyruvate dehydrogenase E1 component: R1T40_14635, R1T40_21480.
Step 2: 2-(alpha-Hydroxyethyl)thiamine diphosphate + Enzyme N6-(lipoyl)lysine <=> [Dihydrolipoyllysine-residue acetyltransferase] S-acetyldihydrolipoyllysine + Thiamin diphosphate (R03270, EC 1.2.4.1). Catalysed by pyruvate dehydrogenase E1 component subunit alpha: pdhA; pyruvate dehydrogenase E1 component subunit beta: R1T40_06475; pyruvate dehydrogenase E1 component: R1T40_14635, R1T40_21480.
Step 3: [Dihydrolipoyllysine-residue acetyltransferase] S-acetyldihydrolipoyllysine <=> Acetyl-CoA + Enzyme N6-(dihydrolipoyl)lysine. Acetyl-CoA + Enzyme N6-(dihydrolipoyl)lysine <=> CoA + [Dihydrolipoyllysine-residue acetyltransferase] S-acetyldihydrolipoyllysine (R02569, EC 2.3.1.12). Catalysed by pyruvate dehydrogenase E2 component (dihydrolipoyllysine-residue acetyltransferase): R1T40_06480.
- Alternative to steps 1-3: Pyruvate => Acetyl-CoA. Pyruvate + CoA + NAD+ <=> Acetyl-CoA + CO2 + NADH + H+ (R00209, EC 1.2.1.104). Catalysed by pyruvate dehydrogenase E1 component subunit alpha: pdhA; pyruvate dehydrogenase E1 component subunit beta: R1T40_06475; pyruvate dehydrogenase E1 component: R1T40_14635, R1T40_21480; dihydrolipoyl dehydrogenase: lpdA; pyruvate dehydrogenase E2 component (dihydrolipoyllysine-residue acetyltransferase): R1T40_06480.
Step 4: Enzyme N6-(dihydrolipoyl)lysine <=> Enzyme N6-(lipoyl)lysine. Reaction R07618 (lpdA), as in step 6 of module M00009.

Further reactions:
- Oxaloacetate => Phosphoenolpyruvate. ATP + Oxaloacetate <=> ADP + Phosphoenolpyruvate + CO2 (R00341, EC 4.1.1.49). Catalysed by phosphoenolpyruvate carboxykinase (ATP): R1T40_19120.
- Pyruvate => Oxaloacetate. ATP + Pyruvate + HCO3- <=> ADP + Orthophosphate + Oxaloacetate (R00344, EC 6.4.1.1). Catalysed by pyruvate carboxylase: R1T40_02120.

Modules complete in this genome:
- Citrate cycle, first carbon oxidation, oxaloacetate => 2-oxoglutarate (M00010)
- Citrate cycle, second carbon oxidation, 2-oxoglutarate => oxaloacetate (M00011)
- Gluconeogenesis, oxaloacetate => fructose-6P (M00003)
- Citrate cycle (TCA cycle, Krebs cycle) (M00009)
- Pyruvate oxidation, pyruvate => acetyl-CoA (M00307)
